Organism: Atlantisia rogersi. Proteins placed by automatic annotation (unreviewed entries).

Other members. Genes: Gk_0 (ATLROG_R07811, A0A7L3WQM9), Gk_1 (ATLROG_R13320, A0A7L3WSG3)

Pathway: glycerol degradation via glycerol kinase pathway (polyol metabolism) in Atlantisia rogersi.
